Organism: Halomonas eurihalina. Proteins placed by automatic annotation (unreviewed entries).

Sub-pathway: 2-amino-4-hydroxy-6-hydroxymethyl-7,8-dihydropteridine diphosphate from 7,8-dihydroneopterin triphosphate
Step 3 of 4: dihydroneopterin aldolase (EC 4.1.2.25); 7,8-dihydroneopterin epimerase (EC 5.1.99.8). Genes: folB (FZZ93_07960, A0A5D9D7M6)
  7,8-dihydroneopterin = 6-hydroxymethyl-7,8-dihydropterin + glycolaldehyde [RHEA:10540]
  7,8-dihydroneopterin = 7,8-dihydromonapterin [RHEA:45328]

Sub-pathway: 7,8-dihydrofolate from 2-amino-4-hydroxy-6-hydroxymethyl-7,8-dihydropteridine diphosphate and 4-aminobenzoate
Step 1 of 2: dihydropteroate synthase (EC 2.5.1.15). Genes: folP (FZZ93_13340, A0A5D9CYJ5)
  (7,8-dihydropterin-6-yl)methyl diphosphate + 4-aminobenzoate = 7,8-dihydropteroate + diphosphate [RHEA:19949]
Step 2 of 2: tetrahydrofolate synthase (EC 6.3.2.17); dihydrofolate synthase (EC 6.3.2.12). Genes: folC (FZZ93_00610, A0A5D9DC65)
  (6S)-5,6,7,8-tetrahydrofolyl-(gamma-L-Glu)(n) + L-glutamate + ATP = (6S)-5,6,7,8-tetrahydrofolyl-(gamma-L-Glu)(n+1) + ADP + phosphate + H(+) [RHEA:10580]
  7,8-dihydropteroate + L-glutamate + ATP = 7,8-dihydrofolate + ADP + phosphate + H(+) [RHEA:23584]
  (6R)-5,10-methylenetetrahydrofolyl-(gamma-L-Glu)(n) + L-glutamate + ATP = (6R)-5,10-methylenetetrahydrofolyl-(gamma-L-Glu)(n+1) + ADP + phosphate + H(+) [RHEA:51912]
  10-formyltetrahydrofolyl-(gamma-L-Glu)(n) + L-glutamate + ATP = 10-formyltetrahydrofolyl-(gamma-L-Glu)(n+1) + ADP + phosphate + H(+) [RHEA:51904]

Sub-pathway: 5,6,7,8-tetrahydrofolate from 7,8-dihydrofolate
Step 1 of 1: dihydrofolate reductase (EC 1.5.1.3). Genes: FZZ93_16770 (A0A5D9CP63)
  (6S)-5,6,7,8-tetrahydrofolate + NADP(+) = 7,8-dihydrofolate + NADPH + H(+) [RHEA:15009]

Not placed at a step:
Other members. Genes: folK (FZZ93_13430, A0A5D9CVC2), folK (FZZ93_07955, A0A5D9D8T5)

Pathway: tetrahydrofolate biosynthesis (cofactor biosynthesis) in Halomonas eurihalina.
